Cofactor and Prosthetic Group Biosynthesis in Hymenobacter roseosalivarius DSM 11622
Subsystem of EMBL GEMs Hymenobacter roseosalivarius DSM 11622, a genome-scale metabolic model of Hymenobacter roseosalivarius DSM 11622. It holds 109 reactions and 95 genes.
The model file names no subsystems; reactions are grouped by the subsystem or pathway that their identifiers have in BiGG, VMH, KEGG or MetaCyc, so a group may be only a fragment of its pathway.

- Chorismate + L-Glutamine → 4-amino-4-deoxychorismate + L-Glutamate in the cytosol. 4-amino-4-deoxychorismate synthase (EC 2.6.1.85), encoded by WP_084447053.1 or (WP_084443920.1 and WP_084447053.1) or (WP_084447053.1 and WP_084447874.1).
- 4-amino-4-deoxychorismate → 4-Aminobenzoate + H+ + Pyruvate in the cytosol. 4-aminobenzoate synthase (EC 4.1.3.38), encoded by WP_084446481.1 or WP_084447053.1 or WP_084447112.1.
- 4-Aminobenzoate + 6-hydroxymethyl-dihydropterin pyrophosphate → Dihydropteroate + Diphosphate in the cytosol. Dihydropteroate synthase (EC 2.5.1.15), encoded by WP_084445169.1.
- ATP + Dihydropteroate + L-Glutamate → ADP + 7,8-Dihydrofolate + H+ + Phosphate in the cytosol. Dihydrofolate synthase (EC 6.3.2.17), encoded by WP_084445169.1 or WP_084447440.1.
- 7,8-Dihydrofolate + H+ + NADPH ⇌ NADP+ + 5,6,7,8-Tetrahydrofolate in the cytosol. Dihydrofolate reductase (EC 1.5.1.3), encoded by WP_084446781.1.
- Glyceraldehyde 3-phosphate + H+ + Pyruvate → CO2 + 1-deoxy-D-xylulose 5-phosphate in the cytosol. 1-deoxy-D-xylulose 5-phosphate synthase (EC 2.2.1.7), encoded by WP_084445735.1.
- 1-deoxy-D-xylulose 5-phosphate + H+ + NADPH → 2-C-methyl-D-erythritol 4-phosphate + NADP+ in the cytosol. 1-deoxy-D-xylulose reductoisomerase (EC 1.1.1.267), encoded by WP_084446449.1.
- 2-C-methyl-D-erythritol 4-phosphate + CTP + H+ → 4-(cytidine 5'-diphospho)-2-C-methyl-D-erythritol + Diphosphate in the cytosol. 2-C-methyl-D-erythritol 4-phosphate cytidylyltransferase (EC 2.7.7.60), encoded by WP_084444981.1.
- 4-(cytidine 5'-diphospho)-2-C-methyl-D-erythritol + ATP → 2-phospho-4-(cytidine 5'-diphospho)-2-C-methyl-D-erythritol + ADP + H+ in the cytosol. 4-(cytidine 5'-diphospho)-2-C-methyl-D-erythritol kinase (EC 2.7.1.148), encoded by WP_084444329.1.
- 2-phospho-4-(cytidine 5'-diphospho)-2-C-methyl-D-erythritol → 2-C-methyl-D-erythritol 2,4-cyclodiphosphate + CMP in the cytosol. 2-C-methyl-D-erythritol 2,4-cyclodiphosphate synthase (EC 4.6.1.12), encoded by WP_084443881.1.
- 2-C-methyl-D-erythritol 2,4-cyclodiphosphate + NADH → 1-hydroxy-2-methyl-2-(E)-butenyl 4-diphosphate + H2O + NAD+ in the cytosol. 2C-methyl-D-erythritol 2,4 cyclodiphosphate dehydratase, no gene assigned.
- H+ + 1-hydroxy-2-methyl-2-(E)-butenyl 4-diphosphate + NADH → Dimethylallyl diphosphate + H2O + NAD+ in the cytosol. 1-hydroxy-2-methyl-2-(E)-butenyl 4-diphosphate reductase (dmpp) (EC 1.17.1.2), encoded by WP_084444624.1 or WP_084447457.1.
- Dimethylallyl diphosphate + Isopentenyl diphosphate → Geranyl diphosphate + Diphosphate in the cytosol. Dimethylallyltranstransferase (EC 2.5.1.1), encoded by WP_084443492.1 or WP_084444708.1.
- Geranyl diphosphate + Isopentenyl diphosphate → Farnesyl diphosphate + Diphosphate in the cytosol. Geranyltranstransferase (EC 2.5.1.10), encoded by WP_084443492.1 or WP_084444708.1.
- Farnesyl diphosphate + H2O + Protoheme → Heme O + Diphosphate in the cytosol. Heme O synthase (EC 2.5.1.-), encoded by WP_084446542.1.
- Farnesyl diphosphate + 5 Isopentenyl diphosphate → All-trans-Octaprenyl diphosphate + 5 Diphosphate in the cytosol. Octaprenyl pyrophosphate synthase (EC 2.5.1.90), encoded by WP_084444708.1.
- 1,4-Dihydroxy-2-naphthoate + All-trans-Octaprenyl diphosphate → 2-Demethylmenaquinone 8 + CO2 + H+ + Diphosphate in the cytosol. 1,4-dihydroxy-2-naphthoate octaprenyltransferase, encoded by WP_084446695.1.
- 2-Demethylmenaquinone 8 + S-Adenosyl-L-methionine → S-Adenosyl-L-homocysteine + H+ + Menaquinone 8 in the cytosol. S-adenosylmethione:2-demethylmenaquinone methyltransferase, encoded by WP_084443351.1.
- L-Aspartate + Menaquinone 8 → H+ + Iminoaspartate + Menaquinol 8 in the cytosol. L-aspartate oxidase, no gene assigned.
- Dihydroxyacetone phosphate + Iminoaspartate → 2 H2O + Phosphate + Quinolinate in the cytosol. Quinolinate synthase (EC 2.5.1.72), no gene assigned.
- 2 H+ + 5-Phospho-alpha-D-ribose 1-diphosphate + Quinolinate → CO2 + Nicotinate D-ribonucleotide + Diphosphate in the cytosol. Nicotinate-nucleotide diphosphorylase (carboxylating) (EC 2.4.2.19), encoded by WP_084443739.1.
- 1,4-Dihydroxy-2-naphthoate + H+ + All-trans-Octaprenyl diphosphate → 2-Demethylmenaquinol 8 + CO2 + Diphosphate in the cytosol. 1,4-dihydroxy-2-naphthoate octaprenyltransferase (EC 2.5.1.74), encoded by WP_084446695.1.
- 2-Demethylmenaquinol 8 + S-Adenosyl-L-methionine → S-Adenosyl-L-homocysteine + H+ + Menaquinol 8 in the cytosol. S-adenosylmethione:2-demthylmenaquinole methyltransferase (menaquinone 8) (EC 2.1.1.163), encoded by WP_084443351.1 or WP_084447535.1 or WP_084447654.1.
- Farnesyl diphosphate + 8 Isopentenyl diphosphate → 8 Diphosphate + Undecaprenyl diphosphate in the cytosol. Undecaprenyl diphosphate synthase (EC 2.5.1, 2.5.1.31, 2.5.1.), encoded by WP_084443926.1.
- H+ + 1-hydroxy-2-methyl-2-(E)-butenyl 4-diphosphate + NADH → H2O + Isopentenyl diphosphate + NAD+ in the cytosol. 1-hydroxy-2-methyl-2-(E)-butenyl 4-diphosphate reductase (ipdp) (EC 1.17.1.2), encoded by WP_084444624.1 or WP_084447457.1.
- 1-deoxy-D-xylulose 5-phosphate + NAD+ + O-Phospho-4-hydroxy-L-threonine → CO2 + H+ + 2 H2O + NADH + Pyridoxine 5'-phosphate + Phosphate in the cytosol. Pyridoxine 5'-phosphate synthase, encoded by WP_084447735.1 or (WP_084443917.1 and WP_084447735.1).
- O2 + Pyridoxine 5'-phosphate → Hydrogen peroxide + Pyridoxal 5'-phosphate in the cytosol. Pyridoxine 5'-phosphate oxidase (EC 1.4.3.5), encoded by WP_084443872.1 or WP_084447167.1.
- D-Alanine + Pyridoxal 5'-phosphate → Pyridoxamine 5'-phosphate + Pyruvate in the cytosol. D-alanine transaminase, encoded by WP_084443589.1.
- H2O + Pyridoxamine 5'-phosphate → Phosphate + Pyridoxamine in the cytosol. Hypothetical enyme (EC 3.1.3.74), no gene assigned.
- H2O + O2 + Pyridoxamine 5'-phosphate → Hydrogen peroxide + Ammonium + Pyridoxal 5'-phosphate in the cytosol. Pyridoxamine 5'-phosphate oxidase (EC 1.4.3.5), encoded by WP_084443872.1 or WP_084447167.1.
- L-Alanine + Pyridoxal 5'-phosphate → Pyridoxamine 5'-phosphate + Pyruvate in the cytosol. Alanine transaminase, encoded by WP_084443589.1.
- ATP + L-Glutamate + TRNA (Glu) → AMP + L-Glutamyl-tRNA(Glu) + Diphosphate in the cytosol. Glutamyl-tRNA synthetase (EC 6.1.1.24), encoded by WP_084443451.1 or WP_084444184.1.
- L-Glutamyl-tRNA(Glu) + H+ + NADPH → L-Glutamate 1-semialdehyde + NADP+ + TRNA (Glu) in the cytosol. Glutamyl-tRNA reductase (EC 1.2.1.70), encoded by WP_084443402.1.
- L-Glutamate 1-semialdehyde ⇌ 5-Amino-4-oxopentanoate in the cytosol. Glutamate-1-semialdehyde aminotransferase (EC 5.4.3.8), encoded by WP_084444790.1 or WP_084447829.1.
- 2 5-Amino-4-oxopentanoate → H+ + 2 H2O + Porphobilinogen in the cytosol. Porphobilinogen synthase (EC 4.2.1.24), encoded by WP_084445147.1.
- H2O + 4 Porphobilinogen → Hydroxymethylbilane + 4 Ammonium in the cytosol. Hydroxymethylbilane synthase (EC 4.3.1.8), encoded by WP_084446261.1.
- Hydroxymethylbilane → H2O + Uroporphyrinogen III in the cytosol. Uroporphyrinogen-III synthase (EC 4.2.1.75), no gene assigned.
- 4 H+ + Uroporphyrinogen III → 4 CO2 + Coproporphyrinogen III in the cytosol. Uroporphyrinogen decarboxylase (uroporphyrinogen III) (EC 4.1.1.37), encoded by WP_084444562.1.
- Coproporphyrinogen III + 2 H+ + O2 → 2 CO2 + 2 H2O + Protoporphyrinogen IX in the cytosol. Coproporphyrinogen oxidase (O2 required) (EC 1.3.3.3), encoded by WP_084443723.1 or WP_084447132.1.
- 1.5 O2 + Protoporphyrinogen IX → 3 H2O + Protoporphyrin in the cytosol. Protoporphyrinogen oxidase (aerobic) (EC 1.3.3.4), encoded by WP_084443384.1.
- Fe2+ + Protoporphyrin → 2 H+ + Protoheme in the cytosol. Ferrochelatase (EC 4.99.1.1), encoded by WP_084443943.1.
- L-Glutamate + 2-Oxo-3-hydroxy-4-phosphobutanoate ⇌ 2-Oxoglutarate + O-Phospho-4-hydroxy-L-threonine in the cytosol. O-Phospho-4-hydroxy-L-threonine:2-oxoglutarate aminotransferase (EC 2.6.1.52), encoded by WP_084447644.1.
- 2-Oxoglutarate + H+ + Thiamine diphosphate → CO2 + Succinate semialdehyde-thiamin diphosphate anion in the cytosol. 2-oxoglutarate decarboxylase (EC 4.1.1.71), encoded by WP_084446698.1.
- Isochorismate + Succinate semialdehyde-thiamin diphosphate anion → 2-Succinyl-6-hydroxy-2,4-cyclohexadiene-1-carboxylate + Pyruvate + Thiamine diphosphate in the cytosol. 2-succinyl-6-hydroxy-2,4-cyclohexadiene 1-carboxylate synthase, encoded by WP_084446698.1.
- 2-Succinyl-6-hydroxy-2,4-cyclohexadiene-1-carboxylate → H2O + O-Succinylbenzoate in the cytosol. O-succinylbenzoate-CoA synthase (EC 4.2.1.113), encoded by WP_084446749.1.
- ATP + CoA + O-Succinylbenzoate → AMP + Diphosphate + O-Succinylbenzoyl-CoA in the cytosol. O-succinylbenzoate-CoA ligase (EC 6.2.1.26), encoded by WP_084446685.1.
- H+ + O-Succinylbenzoyl-CoA → 1,4-dihydroxy-2-napthoyl-CoA + H2O in the cytosol. 1,4-dihydroxy-2-napthoyl-CoA synthase, encoded by WP_084446687.1.
- 1,4-dihydroxy-2-napthoyl-CoA + H2O → CoA + 1,4-Dihydroxy-2-naphthoate + H+ in the cytosol. 1,4-dihydroxy-2-napthoyl-CoA thioesterase, no gene assigned.
- O-Succinylbenzoyl-CoA → CoA + 1,4-Dihydroxy-2-naphthoate in the cytosol. Naphthoate synthase (EC 4.1.3.36), encoded by WP_084446687.1.
- 2-Oxoglutarate + H+ + Isochorismate → 2-succinyl-5-enolpyruvyl-6-hydroxy-3-cyclohexene-1-carboxylate + CO2 in the cytosol. 2-succinyl-5-enolpyruvyl-6-hydroxy-3-cyclohexene-1-carboxylate synthase (EC 2.2.1.9), encoded by WP_084446698.1.
- 2-succinyl-5-enolpyruvyl-6-hydroxy-3-cyclohexene-1-carboxylate → 2-Succinyl-6-hydroxy-2,4-cyclohexadiene-1-carboxylate + Pyruvate in the cytosol. 2-succinyl-6-hydroxy-2,4-cyclohexadiene 1-carboxylate synthase (EC 4.2.99.20), encoded by WP_084443790.1.
- H2O + O-Phospho-4-hydroxy-L-threonine → 4-Hydroxy-L-threonine + Phosphate in the cytosol. 4-Hydroxy-L-threonine synthase (EC 4.2.3.1), encoded by WP_084443665.1.
- 4-Hydroxy-L-threonine + ATP → ADP + H+ + O-Phospho-4-hydroxy-L-threonine in the cytosol. 4-Hydroxy-L-threonine kinase (EC 2.7.1), no gene assigned.
- L-Aspartate + H+ → Beta-Alanine + CO2 in the cytosol. Aspartate 1-decarboxylase (EC 4.1.1.15), encoded by WP_084443440.1.
- Beta-Alanine + ATP + (R)-Pantoate → AMP + H+ + (R)-Pantothenate + Diphosphate in the cytosol. Pantothenate synthase (EC 6.3.2.1), encoded by WP_084443441.1.
- ATP + (R)-Pantothenate → D-4'-Phosphopantothenate + ADP + H+ in the cytosol. Pantothenate kinase (EC 2.7.1.33), encoded by WP_084443470.1 or WP_084446251.1.
- D-4'-Phosphopantothenate + CTP + L-Cysteine → N-((R)-4-Phosphopantothenoyl)-L-cysteine + CMP + H+ + Diphosphate in the cytosol. Phosphopantothenate-cysteine ligase (EC 6.3.2.5), encoded by WP_084444433.1 or WP_084444450.1.
- N-((R)-4-Phosphopantothenoyl)-L-cysteine + H+ → CO2 + Pantetheine 4'-phosphate in the cytosol. Phosphopantothenoylcysteine decarboxylase (EC 4.1.1.36), encoded by WP_084444433.1 or WP_084444450.1.
- ATP + H+ + Pantetheine 4'-phosphate → Dephospho-CoA + Diphosphate in the cytosol. Pantetheine-phosphate adenylyltransferase (EC 2.7.7.3), encoded by WP_084446733.1.
- ATP + Dephospho-CoA → ADP + CoA + H+ in the cytosol. Dephospho-CoA kinase (EC 2.7.1.24), encoded by WP_084443409.1.
- L-Cysteine + Dethiobiotin → L-Alanine + Biotin + 2 H+ in the cytosol. Biotin synthase (ala-L producing), encoded by WP_084444835.1.
- Dethiobiotin + 2 Sulfur ⇌ Biotin + Hydrogen sulfide in the cytosol. Biotin synthase (EC 2.8.1.6), no gene assigned.
- S-Adenosyl-L-methionine + Dethiobiotin + Sulfur → Biotin + 5'-Deoxyadenosine + H+ + L-Methionine in the cytosol. Biotin synthase (EC 2.8.1.6), encoded by WP_084444835.1.
- 5'-Deoxyadenosine + H2O → 5'-deoxyribose + Adenine in the cytosol. 5'-deoxyadenosine nuclosidase, encoded by WP_084443065.1.
- D-Ribulose 5-phosphate → 3,4-dihydroxy-2-butanone 4-phosphate + Formate + H+ in the cytosol. 3,4-Dihydroxy-2-butanone-4-phosphate synthase (EC 4.1.99.12), encoded by WP_084447586.1.
- 4-(1-D-Ribitylamino)-5-aminouracil + 3,4-dihydroxy-2-butanone 4-phosphate → 6,7-Dimethyl-8-(1-D-ribityl)lumazine + 2 H2O + Phosphate in the cytosol. Riboflavin synthase (EC 2.5.1.78), encoded by WP_084443476.1 or (WP_084443476.1 and WP_084447129.1).
- 2 6,7-Dimethyl-8-(1-D-ribityl)lumazine → 4-(1-D-Ribitylamino)-5-aminouracil + Riboflavin in the cytosol. Riboflavin synthase (EC 2.5.1.9), encoded by WP_084443476.1 or (WP_084443476.1 and WP_084447129.1).
- ATP + Riboflavin → ADP + FMN + H+ in the cytosol. Riboflavin kinase (EC 2.7.1.26), encoded by WP_084446549.1.
- ATP + FMN + H+ → FAD + Diphosphate in the cytosol. FMN adenylyltransferase (EC 2.7.7.2), encoded by WP_084446549.1.
- FMN + H+ + NADH → Reduced FMN + NAD+ in the cytosol. FMN reductase (EC 1.5.1.42), encoded by WP_084443789.1.
- D-Erythrose 4-phosphate + H2O + NAD+ ⇌ 4-Phospho-D-erythronate + 2 H+ + NADH in the cytosol. Erythrose 4-phosphate dehydrogenase (EC 1.2.1.72), encoded by WP_084446972.1.
- 4-Phospho-D-erythronate + NAD+ ⇌ H+ + NADH + 2-Oxo-3-hydroxy-4-phosphobutanoate in the cytosol. Erythronate 4-phosphate (4per) dehydrogenase (EC 1.1.1.290), encoded by WP_084447732.1.
- ATP + GDP → AMP + H+ + Guanosine 3',5'-bis(diphosphate) in the cytosol. GDP diphosphokinase (EC 2.7.6.5), encoded by WP_084446621.1.
- H2O + Guanosine 3',5'-bis(diphosphate) → GDP + Diphosphate in the cytosol. Guanosine-3',5'-bis(diphosphate) 3'-diphosphatase (EC 3.1.7.2), encoded by WP_084443938.1.
- Oxidized glutathione + H+ + NADPH ⇌ 2 Reduced glutathione + NADP+ in the cytosol. Glutathione oxidoreductase (EC 1.8.1.7), encoded by WP_084443339.1 or WP_084447270.1.
- Reduced glutathione + H2O → Cys-Gly + L-Glutamate in the periplasm. Glutathione hydralase (periplasmic) (EC 3.4.19, 3.4.19.13), encoded by WP_084444515.1.
- GTP + H2O → 2-Amino-4-hydroxy-6-(erythro-1,2,3-trihydroxypropyl)dihydropteridine triphosphate + Formate + H+ in the cytosol. GTP cyclohydrolase I (EC 3.5.4.16), encoded by WP_084443188.1 or WP_084446403.1.
- 2-Amino-4-hydroxy-6-(erythro-1,2,3-trihydroxypropyl)dihydropteridine triphosphate + H2O → Dihydroneopterin monophosphate + H+ + Diphosphate in the cytosol. Dihydroneopterin triphosphate pyrophosphatase (EC 3.6.1.67), encoded by WP_084444270.1 or WP_084446470.1 or WP_084447186.1.
- Dihydroneopterin monophosphate + H2O → Dihydroneopterin + Phosphate in the cytosol. Dihydroneopterin monophosphate dephosphorylase (EC 3.6.1.-), encoded by WP_084447186.1.
- Dihydroneopterin ⇌ 6-hydroxymethyl dihydropterin + Glycolaldehyde in the cytosol. Dihydroneopterin aldolase reversible (EC 4.1.2.25), encoded by WP_084447826.1.
- 6-hydroxymethyl dihydropterin + ATP → 6-hydroxymethyl-dihydropterin pyrophosphate + AMP + H+ in the cytosol. 6-hydroxymethyl-dihydropterin pyrophosphokinase (EC 2.7.6.3), encoded by WP_084444707.1.
- GTP + 3 H2O → 2,5-Diamino-6-(ribosylamino)-4-(3H)-pyrimidinone 5'-phosphate + Formate + 2 H+ + Diphosphate in the cytosol. GTP cyclohydrolase II (25drapp) (EC 3.5.4.25), encoded by WP_084447586.1.
- 2,5-Diamino-6-(ribosylamino)-4-(3H)-pyrimidinone 5'-phosphate + H+ + H2O → 5-Amino-6-(5'-phosphoribosylamino)uracil + Ammonium in the cytosol. Diaminohydroxyphosphoribosylaminopryrimidine deaminase (25drapp) (EC 3.5.4.26), encoded by WP_084443385.1.
- 5-Amino-6-(5'-phosphoribosylamino)uracil + H+ + NADPH → 5-Amino-6-(5'-phosphoribitylamino)uracil + NADP+ in the cytosol. 5-amino-6-(5-phosphoribosylamino)uracil reductase (EC 1.1.1.193), encoded by WP_084443385.1.
- 5-Amino-6-(5'-phosphoribitylamino)uracil + H2O → 4-(1-D-Ribitylamino)-5-aminouracil + Phosphate in the cytosol. Pyrimidine phosphatase (EC 3.1.3.-), no gene assigned.
- ATP + GTP → AMP + Guanosine 3'-diphosphate 5'-triphosphate + H+ in the cytosol. GTP diphosphokinase (EC 2.7.6.5), encoded by WP_084446621.1.
- Guanosine 3'-diphosphate 5'-triphosphate + H2O → GTP + Diphosphate in the cytosol. Guanosine 3'-diphosphate 5'-triphosphate 3'-diphosphatase (EC 3.1.7.2), encoded by WP_084443938.1.
- Chorismate ⇌ Isochorismate in the cytosol. Isochorismate synthase (EC 5.4.4.2), encoded by WP_084446688.1.
- H+ + Octanoyl-ACP (n-C8:0ACP) → Acyl carrier protein + Octanoate (protein bound) in the cytosol. Lipoyl(octanoyl) transferase, encoded by WP_084443849.1.
- [4Fe-4S] iron-sulfur cluster + 2 S-Adenosyl-L-methionine + H+ + NAD+ + Octanoate (protein bound) → [2Fe-2S] iron-sulfur cluster + 2 5'-Deoxyadenosine + 2 Fe2+ + Lipoate (protein bound) + 2 L-Methionine + NADH in the cytosol. Lipoate synthase, encoded by WP_084445331.1.
- [2Fe-2S] iron-sulfur cluster + S-Adenosyl-L-methionine + Dethiobiotin → [2Fe-1S] desulfurated iron-sulfur cluster + Biotin + 5'-Deoxyadenosine + H+ + L-Methionine in the cytosol. Biotin synthase, encoded by WP_084444835.1.
- [2Fe-1S] desulfurated iron-sulfur cluster + IscS with bound sulfur + IscU scaffold protein → 4 H+ + IscS sulfur acceptor protein + IscU with bound [2Fe-2S] cluster in the cytosol. ISC [2Fe-2S] regeneration, encoded by WP_084446771.1 and WP_084446772.1.
- L-Cysteine + IscS sulfur acceptor protein → L-Alanine + IscS with bound sulfur in the cytosol. ISC Cysteine desulfuration, encoded by WP_084443939.1 or WP_084446772.1.
- FADH2 + 2 Fe2+ + 2 IscS with bound sulfur + IscU with bound [2Fe-2S] cluster → FAD + 6 H+ + 2 IscS sulfur acceptor protein + IscU with two bound [2Fe-2S] clusters in the cytosol. ISC [2Fe-2S] Synthesis II, no gene assigned.
- FADH2 + 2 H+ + IscU with two bound [2Fe-2S] clusters → FAD + IscU with bound [4Fe-4S] cluster in the cytosol. ISC [4Fe-4S] Reduction, encoded by WP_084446771.1.
- 4 H+ + IscU with bound [4Fe-4S] cluster → [4Fe-4S] iron-sulfur cluster + IscU scaffold protein in the cytosol. ISC [4Fe-4S] Transfer, encoded by WP_084446770.1 and WP_084446771.1.
- 4 H+ + IscU with bound [2Fe-2S] cluster → [2Fe-2S] iron-sulfur cluster + IscU scaffold protein in the cytosol. ISC [2Fe-2S] Transfer, encoded by WP_084446770.1 and WP_084446771.1.
- 3-Methyl-2-oxobutanoate + H2O + 5,10-Methylenetetrahydrofolate → 2-Dehydropantoate + 5,6,7,8-Tetrahydrofolate in the cytosol. 3-methyl-2-oxobutanoate hydroxymethyltransferase (EC 2.1.2.11), encoded by WP_084446415.1.
- 2-Dehydropantoate + H+ + NADPH → NADP+ + (R)-Pantoate in the cytosol. 2-dehydropantoate 2-reductase (EC 1.1.1.169), no gene assigned.
- H2O + NAD+ → AMP + 2 H+ + NMN in the cytosol. NAD diphosphatase (EC 3.6.1.9), encoded by WP_084447554.1.
- ATP + H+ + NMN → NAD+ + Diphosphate in the cytosol. Nicotinamide-nucleotide adenylyltransferase (EC 2.7.7.18), encoded by WP_084445939.1 or WP_084446208.1.
- ATP + NAD+ → ADP + H+ + NADP+ in the cytosol. NAD kinase (EC 2.7.1.23), encoded by WP_084443924.1.
- ATP + Deamino-NAD+ + Ammonium → AMP + H+ + NAD+ + Diphosphate in the cytosol. NAD synthase (nh3) (EC 6.3.1.5), encoded by WP_084444343.1.
- H2O + Nicotinamide → Nicotinate + Ammonium in the cytosol. Nicotinamidase (EC 3.5.1.19), encoded by WP_084444851.1.
- ATP + H2O + Nicotinate + 5-Phospho-alpha-D-ribose 1-diphosphate → ADP + Nicotinate D-ribonucleotide + Phosphate + Diphosphate in the cytosol. Nicotinic acid mononucleotide pyrophosphorylase (EC 6.3.4.21), encoded by WP_084445425.1.
- ATP + Pyridoxal → ADP + H+ + Pyridoxal 5'-phosphate in the cytosol. Pyridoxal kinase (EC 2.7.1.35), no gene assigned.
- ATP + N Ribosylnicotinamide C11H15N2O5 → ADP + H+ + NMN in the cytosol. Ribosylnicotinamide kinase (EC 2.7.1.22), encoded by WP_084446208.1 or WP_084447143.1.
- ATP + Thiamin → ADP + H+ + Thiamin monophosphate in the cytosol. Thiamine kinase (EC 2.7.1.89), no gene assigned.
- ATP + Thiamin monophosphate → ADP + Thiamine diphosphate in the cytosol. Thiamine-phosphate kinase (EC 2.7.4.16), encoded by WP_084446794.1.

Genes: WP_084443665.1, WP_084443065.1, WP_084446481.1, WP_084447053.1, WP_084447112.1, WP_084443920.1, WP_084447874.1, WP_084443589.1, WP_084443351.1, WP_084447535.1, WP_084447654.1, WP_084443385.1, WP_084443440.1, WP_084444835.1, WP_084444329.1, WP_084443723.1, WP_084447132.1, WP_084447586.1, WP_084446781.1, WP_084445169.1, WP_084447440.1, WP_084446695.1, WP_084446687.1, WP_084447826.1, WP_084443492.1, WP_084444708.1, WP_084444624.1, WP_084447457.1, WP_084447186.1, WP_084444270.1, WP_084446470.1, WP_084443409.1, WP_084446449.1, WP_084445735.1, WP_084446972.1, WP_084443943.1, WP_084446549.1, WP_084443789.1, WP_084444790.1, WP_084447829.1, WP_084446621.1, WP_084443938.1, WP_084443402.1, WP_084443451.1, WP_084444184.1, WP_084443339.1, WP_084447270.1, WP_084444515.1, WP_084443188.1, WP_084446403.1, WP_084446542.1, WP_084446261.1, WP_084444707.1, WP_084446771.1, WP_084446772.1, WP_084446770.1, WP_084446688.1, WP_084443939.1, WP_084443849.1, WP_084445331.1, WP_084443881.1, WP_084444981.1, WP_084446415.1, WP_084447554.1, WP_084443924.1, WP_084444343.1, WP_084445425.1, WP_084445939.1, WP_084446208.1, WP_084444851.1, WP_084443739.1, WP_084447644.1, WP_084446698.1, WP_084443441.1, WP_084443872.1, WP_084447167.1, WP_084447735.1, WP_084443917.1, WP_084447732.1, WP_084443470.1, WP_084446251.1, WP_084445147.1, WP_084444433.1, WP_084444450.1, WP_084443384.1, WP_084446733.1, WP_084443476.1, WP_084447129.1, WP_084447143.1, WP_084443790.1, WP_084446685.1, WP_084446749.1, WP_084446794.1, WP_084443926.1, WP_084444562.1